IMP biosynthesis via de novo pathway in Thermomonas brevis

Class: Purine metabolism. Proteins placed by automatic annotation (unreviewed entries).

Sub-pathway: IMP from 5-formamido-1-(5-phospho-D-ribosyl)imidazole-4-carboxamide
Step 1 of 1: IMP cyclohydrolase (EC 3.5.4.10); phosphoribosylaminoimidazolecarboxamide formyltransferase (EC 2.1.2.3). Genes: purH (H9L17_06625, A0A7G9QWS3)
  IMP + H2O = 5-formamido-1-(5-phospho-D-ribosyl)imidazole-4-carboxamide [RHEA:18445]
  (6R)-10-formyltetrahydrofolate + 5-amino-1-(5-phospho-beta-D-ribosyl)imidazole-4-carboxamide = 5-formamido-1-(5-phospho-D-ribosyl)imidazole-4-carboxamide + (6S)-5,6,7,8-tetrahydrofolate [RHEA:22192]

Sub-pathway: N(1)-(5-phospho-D-ribosyl)glycinamide from 5-phospho-alpha-D-ribose 1-diphosphate
Step 1 of 2: amidophosphoribosyltransferase (EC 2.4.2.14). Genes: purF (H9L17_12365, A0A7G9QRJ9)
  5-phospho-beta-D-ribosylamine + L-glutamate + diphosphate = 5-phospho-alpha-D-ribose 1-diphosphate + L-glutamine + H2O [RHEA:14905]
Step 2 of 2: phosphoribosylamine--glycine ligase (EC 6.3.4.13). Genes: purD (H9L17_06635, A0A7G9QWS5)
  5-phospho-beta-D-ribosylamine + glycine + ATP = N(1)-(5-phospho-beta-D-ribosyl)glycinamide + ADP + phosphate + H(+) [RHEA:17453]

Sub-pathway: N(2)-formyl-N(1)-(5-phospho-D-ribosyl)glycinamide from N(1)-(5-phospho-D-ribosyl)glycinamide (10-formyl THF route)
Step 1 of 1: phosphoribosylglycinamide formyltransferase 1 (EC 2.1.2.2). Genes: purN (H9L17_12775, A0A7G9QRS5)
  N(1)-(5-phospho-beta-D-ribosyl)glycinamide + (6R)-10-formyltetrahydrofolate = N(2)-formyl-N(1)-(5-phospho-beta-D-ribosyl)glycinamide + (6S)-5,6,7,8-tetrahydrofolate + H(+) [RHEA:15053]

Sub-pathway: 5-amino-1-(5-phospho-D-ribosyl)imidazole from N(2)-formyl-N(1)-(5-phospho-D-ribosyl)glycinamide
Step 1 of 2: phosphoribosylformylglycinamidine synthase (EC 6.3.5.3). Genes: purL (H9L17_10450, A0A7G9QQK3)
  N(2)-formyl-N(1)-(5-phospho-beta-D-ribosyl)glycinamide + L-glutamine + ATP + H2O = 2-formamido-N(1)-(5-O-phospho-beta-D-ribosyl)acetamidine + L-glutamate + ADP + phosphate + H(+) [RHEA:17129]
Step 2 of 2: phosphoribosylformylglycinamidine cyclo-ligase (EC 6.3.3.1). Genes: purM (H9L17_12780, A0A7G9QRS6)
  2-formamido-N(1)-(5-O-phospho-beta-D-ribosyl)acetamidine + ATP = 5-amino-1-(5-phospho-beta-D-ribosyl)imidazole + ADP + phosphate + H(+) [RHEA:23032]

Sub-pathway: 5-amino-1-(5-phospho-D-ribosyl)imidazole-4-carboxylate from 5-amino-1-(5-phospho-D-ribosyl)imidazole (N5-CAIR route)
Step 1 of 2: 5-(carboxyamino)imidazole ribonucleotide synthase (EC 6.3.4.18). Genes: purK (H9L17_02985, A0A7G9QXM1)
  5-amino-1-(5-phospho-beta-D-ribosyl)imidazole + hydrogencarbonate + ATP = 5-carboxyamino-1-(5-phospho-D-ribosyl)imidazole + ADP + phosphate + 2 H(+) [RHEA:19317]
Step 2 of 2: 5-(carboxyamino)imidazole ribonucleotide mutase (EC 5.4.99.18). Genes: purE (H9L17_02990, A0A7G9QUW3)
  5-carboxyamino-1-(5-phospho-D-ribosyl)imidazole + H(+) = 5-amino-1-(5-phospho-D-ribosyl)imidazole-4-carboxylate [RHEA:13193]

Sub-pathway: 5-amino-1-(5-phospho-D-ribosyl)imidazole-4-carboxamide from 5-amino-1-(5-phospho-D-ribosyl)imidazole-4-carboxylate
Step 1 of 2: phosphoribosylaminoimidazolesuccinocarboxamide synthase (EC 6.3.2.6). Genes: purC (H9L17_07140, A0A7G9QX16)
  5-amino-1-(5-phospho-D-ribosyl)imidazole-4-carboxylate + L-aspartate + ATP = (2S)-2-[5-amino-1-(5-phospho-beta-D-ribosyl)imidazole-4-carboxamido]succinate + ADP + phosphate + 2 H(+) [RHEA:22628]
Step 2 of 2: adenylosuccinate lyase (EC 4.3.2.2). Genes: purB (H9L17_01505, A0A7G9QXJ7)
  N(6)-(1,2-dicarboxyethyl)-AMP = fumarate + AMP [RHEA:16853]
  (2S)-2-[5-amino-1-(5-phospho-beta-D-ribosyl)imidazole-4-carboxamido]succinate = 5-amino-1-(5-phospho-beta-D-ribosyl)imidazole-4-carboxamide + fumarate [RHEA:23920]
